1-deoxy-D-xylulose 5-phosphate biosynthesis in Alloprevotella rava F0323

Class: Metabolic intermediate biosynthesis. Proteins placed by automatic annotation (unreviewed entries).

Sub-pathway: 1-deoxy-D-xylulose 5-phosphate from D-glyceraldehyde 3-phosphate and pyruvate
Step 1 of 1: 1-deoxy-D-xylulose-5-phosphate synthase (EC 2.2.1.7). Genes: dxs (HMPREF9332_00578, G5GAH7)
  D-glyceraldehyde 3-phosphate + pyruvate + H(+) = 1-deoxy-D-xylulose 5-phosphate + CO2 [RHEA:12605]
